One subsystem of EMBL GEMs Corynebacterium aquilae DSM 44791 S 613, a genome-scale metabolic model of Corynebacterium aquilae DSM 44791 S 613: 6 reactions and 8 genes.
The model file names no subsystems; reactions are grouped by the subsystem or pathway that their identifiers have in BiGG, VMH, KEGG or MetaCyc, so a group may be only a fragment of its pathway.

- L-Alanine <=> D-Alanine in the cytosol. Alanine racemase (EC 5.1.1.1), encoded by WP_075724829.1.
- 2-Oxoglutarate + L-Alanine <=> L-Glutamate + Pyruvate in the cytosol. L-alanine transaminase (EC 2.6.1.2), encoded by WP_075725625.1.
- 2-Oxoglutarate + L-Aspartate <=> L-Glutamate + Oxaloacetate in the cytosol. Aspartate transaminase (EC 2.6.1.1), encoded by WP_075725625.1 or WP_075727516.1 or WP_075727774.1.
- L-Asparagine + H2O => L-Aspartate + Ammonium in the cytosol. L-asparaginase (EC 3.5.1.38), encoded by WP_075726792.1.
- L-Aspartate + ATP + L-Glutamine + H2O => AMP + L-Asparagine + L-Glutamate + H+ + Diphosphate in the cytosol. Asparagine synthase (glutamine-hydrolysing) (EC 6.3.5.4), encoded by WP_075726875.1 or WP_075727991.1.
- L-Aspartate => Fumarate + Ammonium in the cytosol. L-aspartase (EC 4.3.1.1), encoded by WP_084563190.1.

Subsystem: Alanine and Aspartate Metabolism